Organism: Bacillus thuringiensis. Proteins placed by automatic annotation (unreviewed entries).

Sub-pathway: N(2)-acetyl-L-ornithine from L-glutamate
Step 1 of 4: amino-acid N-acetyltransferase (EC 2.3.1.1); glutamate N-acetyltransferase (EC 2.3.1.35). Genes: argJ (CAB88_21180, A0A1W6WTC5)
  L-glutamate + acetyl-CoA = N-acetyl-L-glutamate + CoA + H(+) [RHEA:24292]
  N(2)-acetyl-L-ornithine + L-glutamate = N-acetyl-L-glutamate + L-ornithine [RHEA:15349]
Step 2 of 4: acetylglutamate kinase (EC 2.7.2.8). Genes: argB (CAB88_21175, A0A1W6WSB4)
  N-acetyl-L-glutamate + ATP = N-acetyl-L-glutamyl 5-phosphate + ADP [RHEA:14629]
Step 3 of 4: N-acetyl-gamma-glutamyl-phosphate reductase (EC 1.2.1.38). Genes: argC (CAB88_21185, A0A1W6WS94)
  N-acetyl-L-glutamate 5-semialdehyde + phosphate + NADP(+) = N-acetyl-L-glutamyl 5-phosphate + NADPH + H(+) [RHEA:21588]
Step 4 of 4: acetylornithine transaminase (EC 2.6.1.11). Genes: argD (CAB88_21170, A0A1W6WSB1)
  N(2)-acetyl-L-ornithine + 2-oxoglutarate = N-acetyl-L-glutamate 5-semialdehyde + L-glutamate [RHEA:18049]

Sub-pathway: carbamoyl phosphate from bicarbonate
Step 1 of 1: carbamoyl-phosphate synthase (glutamine-hydrolyzing) (EC 6.3.5.5). Genes: carA (CAB88_19865, A0A1W6WRK5)
  hydrogencarbonate + L-glutamine + 2 ATP + H2O = carbamoyl phosphate + L-glutamate + 2 ADP + phosphate + 2 H(+) [RHEA:18633]
  L-glutamine + H2O = L-glutamate + NH4(+) [RHEA:15889]
Step 1 of 1: carbamoyl-phosphate synthase (glutamine-hydrolyzing) (EC 6.3.5.5); carbamoyl-phosphate synthase (ammonia) (EC 6.3.4.16). Genes: carB (CAB88_19860, A0A1W6WRQ9)
  hydrogencarbonate + L-glutamine + 2 ATP + H2O = carbamoyl phosphate + L-glutamate + 2 ADP + phosphate + 2 H(+) [RHEA:18633]
  hydrogencarbonate + NH4(+) + 2 ATP = carbamoyl phosphate + 2 ADP + phosphate + 2 H(+) [RHEA:18029]

Sub-pathway: L-arginine from L-ornithine and carbamoyl phosphate
Step 2 of 3: argininosuccinate synthase (EC 6.3.4.5). Genes: argG (CAB88_23810, A0A1B1LCY7)
  L-citrulline + L-aspartate + ATP = 2-(N(omega)-L-arginino)succinate + AMP + diphosphate + H(+) [RHEA:10932]
Step 3 of 3: argininosuccinate lyase (EC 4.3.2.1). Genes: argH (CAB88_23805, A0A1W6WUP0)
  2-(N(omega)-L-arginino)succinate = fumarate + L-arginine [RHEA:24020]

Not placed at a step:
Other members. Genes: argR (CAB88_21420, A0A0G3E246), argR (CAB88_01265, A0A0K0Q6Z4), CAB88_17880 (A0A1W6WRJ6)

Pathway: L-arginine biosynthesis (amino-acid biosynthesis) in Bacillus thuringiensis.
